S-adenosylmethioninamine biosynthesis in Taishania pollutisoli

Class: Amine and polyamine biosynthesis. Proteins placed by automatic annotation (unreviewed entries).

Sub-pathway: S-adenosylmethioninamine from S-adenosyl-L-methionine
Step 1 of 1: adenosylmethionine decarboxylase (EC 4.1.1.50). Genes: speE (H9Y05_13715, A0A8J6PFG3)
  S-adenosyl-L-methionine + H(+) = S-adenosyl 3-(methylsulfanyl)propylamine + CO2 [RHEA:15981]
